C20 prostanoid biosynthesis in Undaria pinnatifida
Subsystem of 16bestgem Undaria pinnatifida, a genome-scale metabolic model of Undaria pinnatifida. It holds 7 reactions and 44 genes.

- 15-dehydro-prostaglandin E2 + NAD(P)H + H+ => 13,14-dihydro-15-dehydro-prostaglandin E2 + NAD(P)+ in the cytosol. (5Z)-(15S)-11alpha-hydroxy-9,15-dioxoprostanoate:NAD+, encoded by UNPIN0241CG0010 and UNPIN3396CG0010.
- a reduced two electron carrier + arachidonate + 2 dioxygen => prostaglandin H2 + H2O + an oxidized electron carrier in the cytosol. prostaglandin-endoperoxide synthase, encoded by (UNPIN0336CG0140) or (UNPIN0336CG0130 and UNPIN0857CG0060 and UNPIN0336CG0140 and UNPIN2881CG0010 and UNPIN2248CG0010 and UNPIN1648CG0010 and UNPIN0617CG0090 and UNPIN2118CG0010).
- prostaglandin H2 => prostaglandin D2 in the cytosol. (5Z,13E)-(15S)-9alpha,11alpha-Epidioxy-15-hydroxyprosta-5,13-, encoded by (UNPIN1399CG0030 and UNPIN0893CG0010 and UNPIN0333CG0030 and UNPIN1399CG0010 and UNPIN1399CG0020 and UNPIN0333CG0040 and UNPIN0333CG0090 and UNPIN0893CG0020 and UNPIN0333CG0050) or (UNPIN0922CG0020 and UNPIN0525CG0030 and UNPIN0525CG0080 and UNPIN0525CG0020) or (UNPIN0318CG0180) or (UNPIN0131CG0210 and UNPIN0131CG0230 and UNPIN0131CG0200 and UNPIN0131CG0260 and UNPIN0131CG0280) or (UNPIN0893CG0010 and UNPIN0131CG0230 and UNPIN0525CG0020 and UNPIN0131CG0260 and UNPIN0333CG0040 and UNPIN0525CG0030 and UNPIN0131CG0210 and UNPIN0333CG0030 and UNPIN0333CG0090 and UNPIN1399CG0030 and UNPIN0525CG0080 and UNPIN1399CG0010 and UNPIN0131CG0280 and UNPIN0318CG0180 and UNPIN0131CG0200 and UNPIN1399CG0020 and UNPIN0922CG0020 and UNPIN0893CG0020 and UNPIN0333CG0050) or (UNPIN1399CG0030 and UNPIN0333CG0030) or (UNPIN0525CG0080 and UNPIN0525CG0030 and UNPIN0525CG0020) or (UNPIN0922CG0020) or (UNPIN0333CG0050) or (UNPIN0333CG0040 and UNPIN0333CG0090 and UNPIN1399CG0020) or (UNPIN0131CG0280) or (UNPIN0131CG0230) or (UNPIN0131CG0210 and UNPIN0131CG0200) or (UNPIN0893CG0010) or (UNPIN1399CG0030 and UNPIN0893CG0010 and UNPIN0333CG0030 and UNPIN1399CG0020 and UNPIN0333CG0040 and UNPIN0333CG0090 and UNPIN0333CG0050) or (UNPIN0893CG0020) or (UNPIN0131CG0260) or (UNPIN0333CG0020) or (UNPIN1455CG0020) or (UNPIN0893CG0030) or (UNPIN0333CG0060).
- prostaglandin H2 => prostaglandin E2 in the cytosol. (5Z,13E)-(15S)-9alpha,11alpha-Epidioxy-15-hydroxyprosta-5,13-, encoded by (UNPIN0020CG0590) or (UNPIN0232CG0040) or (UNPIN0043CG0190) or (UNPIN0016CG0340 and UNPIN0016CG0350).
- NADPH + prostaglandin E2 + H+ => prostaglandin F2α + NADP+ in the cytosol. (5Z,13E)-(15S)-9alpha,11alpha,15-trihydroxyprosta-5,13-, encoded by (UNPIN1855CG0020 and UNPIN0227CG0030) or (UNPIN0456CG0050 and UNPIN0456CG0060) or (UNPIN0456CG0060) or (UNPIN0456CG0050) or (UNPIN1855CG0020).
- prostaglandin H2 => prostaglandin I2 in the cytosol. (5Z,13E)-(15S)-9alpha,11alpha-Epidioxy-15-hydroxyprosta-5,13-, encoded by UNPIN3475CG0010.
- a reduced thioredoxin + prostaglandin H2 => an oxidized thioredoxin + prostaglandin F2α in the cytosol. prostamide F synthase, encoded by UNPIN0284CG0290.

Genes: UNPIN0241CG0010, UNPIN3396CG0010, UNPIN1399CG0030, UNPIN0893CG0010, UNPIN0333CG0030, UNPIN1399CG0010, UNPIN1399CG0020, UNPIN0333CG0040, UNPIN0333CG0090, UNPIN0893CG0020, UNPIN0333CG0050, UNPIN0922CG0020, UNPIN0525CG0030, UNPIN0525CG0080, UNPIN0525CG0020, UNPIN0318CG0180, UNPIN0131CG0210, UNPIN0131CG0230, UNPIN0131CG0200, UNPIN0131CG0260, UNPIN0131CG0280, UNPIN0333CG0020, UNPIN1455CG0020, UNPIN0893CG0030, UNPIN0333CG0060, UNPIN0020CG0590, UNPIN0232CG0040, UNPIN0043CG0190, UNPIN0016CG0340, UNPIN0016CG0350, UNPIN1855CG0020, UNPIN0227CG0030, UNPIN0456CG0050, UNPIN0456CG0060, UNPIN0336CG0140, UNPIN0336CG0130, UNPIN0857CG0060, UNPIN2881CG0010, UNPIN2248CG0010, UNPIN1648CG0010, UNPIN0617CG0090, UNPIN2118CG0010, UNPIN3475CG0010, UNPIN0284CG0290